Pathway: Lysine biosynthesis - Mameliella alba
KEGG pathway malu00300
Organism: Mameliella alba (Prokaryotes > Bacteria > Alphaproteobacteria > Mameliella)
Derived from the reference map by orthology, which does not show that the pathway is active here.
Class: Metabolism > Amino acid metabolism

Lysine biosynthesis, succinyl-DAP pathway, aspartate => lysine (module M00016, complete in this genome)
1. L-Aspartate => 4-Phospho-L-aspartate. ATP + L-Aspartate <=> ADP + 4-Phospho-L-aspartate (R00480, EC 2.7.2.4). Catalysed by aspartate kinase: KU6B_22360, KU6B_38580, KU6B_38590.
2. 4-Phospho-L-aspartate => L-Aspartate 4-semialdehyde. L-Aspartate 4-semialdehyde + Orthophosphate + NADP+ <=> 4-Phospho-L-aspartate + NADPH + H+ (R02291, EC 1.2.1.11). Catalysed by aspartate-semialdehyde dehydrogenase: asd (KU6B_51480).
3. L-Aspartate 4-semialdehyde => (2S,4S)-4-Hydroxy-2,3,4,5-tetrahydrodipicolinate. L-Aspartate 4-semialdehyde + Pyruvate <=> (2S,4S)-4-Hydroxy-2,3,4,5-tetrahydrodipicolinate + H2O (R10147, EC 4.3.3.7). Catalysed by 4-hydroxy-tetrahydrodipicolinate synthase: KU6B_16950, KU6B_33840, dapA (KU6B_42980), KU6B_55610.
4. (2S,4S)-4-Hydroxy-2,3,4,5-tetrahydrodipicolinate => 2,3,4,5-Tetrahydrodipicolinate. 2,3,4,5-Tetrahydrodipicolinate + NAD+ + H2O <=> (2S,4S)-4-Hydroxy-2,3,4,5-tetrahydrodipicolinate + NADH + H+ (R04198, EC 1.17.1.8). Catalysed by 4-hydroxy-tetrahydrodipicolinate reductase: dapB (KU6B_43080). Alternatively: 2,3,4,5-Tetrahydrodipicolinate + NADP+ + H2O <=> (2S,4S)-4-Hydroxy-2,3,4,5-tetrahydrodipicolinate + NADPH + H+ (R04199, EC 1.17.1.8). Catalysed by 4-hydroxy-tetrahydrodipicolinate reductase: dapB.
5. 2,3,4,5-Tetrahydrodipicolinate => N-Succinyl-2-L-amino-6-oxoheptanedioate. Succinyl-CoA + 2,3,4,5-Tetrahydrodipicolinate + H2O <=> CoA + N-Succinyl-2-L-amino-6-oxoheptanedioate (R04365, EC 2.3.1.117). Catalysed by 2,3,4,5-tetrahydropyridine-2,6-dicarboxylate N-succinyltransferase: dapD (KU6B_51520).
6. N-Succinyl-2-L-amino-6-oxoheptanedioate <=> N-Succinyl-LL-2,6-diaminoheptanedioate. N-Succinyl-LL-2,6-diaminoheptanedioate + 2-Oxoglutarate <=> N-Succinyl-2-L-amino-6-oxoheptanedioate + L-Glutamate (R04475, EC 2.6.1.17). Catalysed by acetylornithine/N-succinyldiaminopimelate aminotransferase: argD (KU6B_40570).
7. N-Succinyl-LL-2,6-diaminoheptanedioate => LL-2,6-Diaminoheptanedioate. N-Succinyl-LL-2,6-diaminoheptanedioate + H2O <=> Succinate + LL-2,6-Diaminoheptanedioate (R02734, EC 3.5.1.18). Catalysed by succinyl-diaminopimelate desuccinylase: KU6B_07130, dapE (KU6B_51580).
8. LL-2,6-Diaminoheptanedioate <=> meso-2,6-Diaminoheptanedioate (R02735, EC 5.1.1.7). Catalysed by diaminopimelate epimerase: dapF (KU6B_04020).
9. meso-2,6-Diaminoheptanedioate => L-Lysine. meso-2,6-Diaminoheptanedioate <=> L-Lysine + CO2 (R00451, EC 4.1.1.20). Catalysed by diaminopimelate decarboxylase: lysA (KU6B_00760).

Further reactions
* 2-Oxoadipate <=> L-2-Aminoadipate. L-2-Aminoadipate + 2-Oxoglutarate <=> 2-Oxoadipate + L-Glutamate (R01939, EC 2.6.1.39). Catalysed by 2-aminoadipate transaminase: avtA (KU6B_33320).
* N6-(L-1,3-Dicarboxypropyl)-L-lysine <=> L-Lysine. N6-(L-1,3-Dicarboxypropyl)-L-lysine + NAD+ + H2O <=> L-Lysine + 2-Oxoglutarate + NADH + H+ (R00715, EC 1.5.1.7). Catalysed by saccharopine dehydrogenase (NAD+, L-lysine forming): KU6B_07830, KU6B_07840.
* meso-2,6-Diaminoheptanedioate => UDP-N-acetylmuramoyl-L-alanyl-gamma-D-glutamyl-meso-2,6-diaminopimelate. ATP + UDP-N-acetylmuramoyl-L-alanyl-D-glutamate + meso-2,6-Diaminoheptanedioate <=> ADP + Orthophosphate + UDP-N-acetylmuramoyl-L-alanyl-gamma-D-glutamyl-meso-2,6-diaminopimelate (R02788, EC 6.3.2.13). Catalysed by UDP-N-acetylmuramoyl-L-alanyl-D-glutamate--2,6-diaminopimelate ligase: murE (KU6B_36340).
* UDP-N-acetylmuramoyl-L-alanyl-gamma-D-glutamyl-meso-2,6-diaminopimelate => UDP-N-acetylmuramoyl-L-alanyl-D-glutamyl-6-carboxy-L-lysyl-D-alanyl-D-alanine. ATP + UDP-N-acetylmuramoyl-L-alanyl-gamma-D-glutamyl-meso-2,6-diaminopimelate + D-Alanyl-D-alanine <=> ADP + Orthophosphate + UDP-N-acetylmuramoyl-L-alanyl-D-glutamyl-6-carboxy-L-lysyl-D-alanyl-D-alanine (R04617, EC 6.3.2.10). Catalysed by UDP-N-acetylmuramoyl-tripeptide--D-alanyl-D-alanine ligase: KU6B_36320, KU6B_36330.
* L-Homoserine <=> L-Aspartate 4-semialdehyde. L-Homoserine + NAD+ <=> L-Aspartate 4-semialdehyde + NADH + H+ (R01773, EC 1.1.1.3). Catalysed by homoserine dehydrogenase: KU6B_15370.
* L-Homoserine <=> L-Aspartate 4-semialdehyde. L-Homoserine + NADP+ <=> L-Aspartate 4-semialdehyde + NADPH + H+ (R01775, EC 1.1.1.3). Catalysed by homoserine dehydrogenase: KU6B_15370.

Modules complete in this genome
* Lysine biosynthesis, succinyl-DAP pathway, aspartate => lysine (M00016)
